A KEGG organism pathway
Organism: Micrococcus yunnanensis (Prokaryotes > Bacteria > Actinomycetota > Micrococcus)
The steps and any description are KEGG's general ones. This genome's genes are matched to them by orthology.
Only part of this genome's gene assignments is listed here.

Reactions
- Malonyl-[acp] methyl ester => 3-Ketoglutaryl-[acp] methyl ester. Malonyl-[acp] methyl ester + Malonyl-[acyl-carrier protein] <=> 3-Ketoglutaryl-[acp] methyl ester + CO2 + Acyl-carrier protein (R10115, EC 2.3.1.179). Catalysed by 3-oxoacyl-[acyl-carrier-protein] synthase II: fabF (M8233_04330).
- 3-Ketoglutaryl-[acp] methyl ester => 3-Hydroxyglutaryl-[acp] methyl ester. 3-Ketoglutaryl-[acp] methyl ester + NADPH + H+ <=> 3-Hydroxyglutaryl-[acp] methyl ester + NADP+ (R10116, EC 1.1.1.100). Catalysed by 3-oxoacyl-[acyl-carrier protein] reductase: fabG (M8233_01430), M8233_05480, M8233_05555.
- Glutaryl-[acp] methyl ester => 3-Ketopimeloyl-[acp] methyl ester. Glutaryl-[acp] methyl ester + Malonyl-[acyl-carrier protein] <=> 3-Ketopimeloyl-[acp] methyl ester + CO2 + Acyl-carrier protein (R10119, EC 2.3.1.179). Catalysed by 3-oxoacyl-[acyl-carrier-protein] synthase II: fabF.
- 3-Ketopimeloyl-[acp] methyl ester => 3-Hydroxypimeloyl-[acp] methyl ester. 3-Ketopimeloyl-[acp] methyl ester + NADPH + H+ <=> 3-Hydroxypimeloyl-[acp] methyl ester + NADP+ (R10120, EC 1.1.1.100). Catalysed by 3-oxoacyl-[acyl-carrier protein] reductase: fabG, M8233_05480, M8233_05555.
- Dethiobiotin => Biotin. Dethiobiotin + Sulfur donor + 2 S-Adenosyl-L-methionine + 2 e- + 2 H+ <=> Biotin + 2 L-Methionine + 2 5'-Deoxyadenosine (R01078, EC 2.8.1.6). Catalysed by biotin synthase: bioB (M8233_00845).
- Biotin => Biotinyl-5'-AMP. ATP + Biotin <=> Diphosphate + Biotinyl-5'-AMP (R01074, EC 6.3.4.15). Catalysed by BirA family transcriptional regulator, biotin operon repressor / biotin---[acetyl-CoA-carboxylase] ligase: M8233_02755.
- Biotinyl-5'-AMP => Holo-[carboxylase]. Biotinyl-5'-AMP + Apo-[carboxylase] <=> AMP + Holo-[carboxylase] (R05145, EC 6.3.4.15). Catalysed by BirA family transcriptional regulator, biotin operon repressor / biotin---[acetyl-CoA-carboxylase] ligase: M8233_02755.

Name of this pathway: Biotin metabolism - Micrococcus yunnanensis
KEGG pathway myu00780
Class: Metabolism > Metabolism of cofactors and vitamins
